A KEGG organism pathway
Organism: Trachypithecus francoisi (Francois's langur) (Eukaryotes > Animals > Mammals > Primates)
Projected from a reference pathway through KEGG orthologs, so not all of it need apply to this organism.

[Genes]
- POLD1 (117091628): LOW QUALITY PROTEIN: DNA polymerase delta catalytic subunit [K02327; EC 2.7.7.7]
- POLD2 (117073297): DNA polymerase delta subunit 2 isoform X1 [K02328]
- SSBP1 (117072471): single-stranded DNA-binding protein, mitochondrial isoform X1 [K03111]
- POLD3 (117079869): DNA polymerase delta subunit 3 isoform X1 [K03504]
- POLD4 (117080256): DNA polymerase delta subunit 4 isoform X1 [K03505]
- PCNA (117068495): proliferating cell nuclear antigen [K04802]
- RPA1 (117067942): replication protein A 70 kDa DNA-binding subunit [K07466]
- MLH1 (117083867): DNA mismatch repair protein Mlh1 isoform X1 [K08734]
- MSH2 (117062345): DNA mismatch repair protein Msh2 [K08735]
- MSH3 (117064968): DNA mismatch repair protein Msh3 isoform X1 [K08736]
- MSH6 (117062337): DNA mismatch repair protein Msh6 isoform X1 [K08737]
- MLH3 (117069322): DNA mismatch repair protein Mlh3 isoform X1 [K08739]
- RPA2 (117093021): LOW QUALITY PROTEIN: replication protein A 32 kDa subunit [K10739]
- 117065038: replication protein A 14 kDa subunit-like [K10740]
- RPA3 (117072958): replication protein A 14 kDa subunit [K10740]
- 117083261: replication protein A 14 kDa subunit-like [K10740]
- 117093738: replication protein A 14 kDa subunit-like [K10740]
- 117095376: replication protein A 14 kDa subunit-like [K10740]
- RPA4 (117078303): replication protein A 30 kDa subunit [K10741]
- EXO1 (117076857): exonuclease 1 isoform X1 [K10746; EC 3.1.-.-]
- LIG1 (117091491): DNA ligase 1 [K10747; EC 6.5.1.1, 6.5.1.6, 6.5.1.7]
- RFC1 (117085284): LOW QUALITY PROTEIN: replication factor C subunit 1 [K10754]
- RFC2 (117072572): replication factor C subunit 2 isoform X1 [K10755]
- RFC4 (117084348): replication factor C subunit 4 isoform X1 [K10755]
- RFC5 (117089329): replication factor C subunit 5 [K10756]
- RFC3 (117097535): replication factor C subunit 3 isoform X1 [K10756]
- 117072200: mismatch repair endonuclease PMS2-like [K10858]
- PMS2 (117073690): LOW QUALITY PROTEIN: mismatch repair endonuclease PMS2 [K10858]

This pathway is Mismatch repair - Trachypithecus francoisi (Francois's langur).
KEGG pathway tfn03430
Class: Genetic Information Processing > Replication and repair
